Pathway: Purine metabolism - Paenibacillus bovis
KEGG pathway pbv00230
Organism: Paenibacillus bovis (Prokaryotes > Bacteria > Bacilli > Paenibacillus)
The steps and any description are KEGG's general ones. This genome's genes are matched to them by orthology.
Class: Metabolism > Nucleotide metabolism

## De novo purine biosynthesis, PRPP + glutamine => IMP (module M00048, complete in this genome)
1. 5-Phospho-alpha-D-ribose 1-diphosphate + L-Glutamine => 5-Phosphoribosylamine. 5-Phosphoribosylamine + Diphosphate + L-Glutamate <=> L-Glutamine + 5-Phospho-alpha-D-ribose 1-diphosphate + H2O (R01072, EC 2.4.2.14). Catalysed by amidophosphoribosyltransferase: AR543_05890.
2. 5-Phosphoribosylamine => 5'-Phosphoribosylglycinamide. ATP + 5-Phosphoribosylamine + Glycine <=> ADP + Orthophosphate + 5'-Phosphoribosylglycinamide (R04144, EC 6.3.4.13). Catalysed by phosphoribosylamine---glycine ligase: AR543_05915.
3. 5'-Phosphoribosylglycinamide => 5'-Phosphoribosyl-N-formylglycinamide. 10-Formyltetrahydrofolate + 5'-Phosphoribosylglycinamide <=> Tetrahydrofolate + 5'-Phosphoribosyl-N-formylglycinamide (R04325, EC 2.1.2.2). Catalysed by phosphoribosylglycinamide formyltransferase 1: AR543_05905. Alternatively: Formate + ATP + 5'-Phosphoribosylglycinamide <=> ADP + Orthophosphate + 5'-Phosphoribosyl-N-formylglycinamide (R06974, EC 6.3.1.21). Catalysed by phosphoribosylglycinamide formyltransferase 2: AR543_16165.
4. 5'-Phosphoribosyl-N-formylglycinamide => 2-(Formamido)-N1-(5'-phosphoribosyl)acetamidine. ATP + 5'-Phosphoribosyl-N-formylglycinamide + L-Glutamine + H2O <=> ADP + Orthophosphate + 2-(Formamido)-N1-(5'-phosphoribosyl)acetamidine + L-Glutamate (R04463, EC 6.3.5.3). Catalysed by phosphoribosylformylglycinamidine synthase subunit PurS: AR543_05875; phosphoribosylformylglycinamidine synthase subunit PurQ / glutaminase: AR543_05880; phosphoribosylformylglycinamidine synthase subunit PurL: AR543_05885.
5. 2-(Formamido)-N1-(5'-phosphoribosyl)acetamidine => Aminoimidazole ribotide. ATP + 2-(Formamido)-N1-(5'-phosphoribosyl)acetamidine <=> ADP + Orthophosphate + Aminoimidazole ribotide (R04208, EC 6.3.3.1). Catalysed by phosphoribosylformylglycinamidine cyclo-ligase: AR543_05900.
6. Aminoimidazole ribotide => 5-Carboxyamino-1-(5-phospho-D-ribosyl)imidazole. ATP + Aminoimidazole ribotide + HCO3- <=> ADP + Orthophosphate + 5-Carboxyamino-1-(5-phospho-D-ribosyl)imidazole (R07404, EC 6.3.4.18). Catalysed by 5-(carboxyamino)imidazole ribonucleotide synthase: AR543_05860.
7. 5-Carboxyamino-1-(5-phospho-D-ribosyl)imidazole <=> 1-(5-Phospho-D-ribosyl)-5-amino-4-imidazolecarboxylate (R07405, EC 5.4.99.18). Catalysed by 5-(carboxyamino)imidazole ribonucleotide mutase: AR543_05855.
8. 1-(5-Phospho-D-ribosyl)-5-amino-4-imidazolecarboxylate <=> 1-(5'-Phosphoribosyl)-5-amino-4-(N-succinocarboxamide)-imidazole. ATP + 1-(5-Phospho-D-ribosyl)-5-amino-4-imidazolecarboxylate + L-Aspartate <=> ADP + Orthophosphate + 1-(5'-Phosphoribosyl)-5-amino-4-(N-succinocarboxamide)-imidazole (R04591, EC 6.3.2.6). Catalysed by phosphoribosylaminoimidazole-succinocarboxamide synthase: AR543_05870.
9. 1-(5'-Phosphoribosyl)-5-amino-4-(N-succinocarboxamide)-imidazole <=> 1-(5'-Phosphoribosyl)-5-amino-4-imidazolecarboxamide. 1-(5'-Phosphoribosyl)-5-amino-4-(N-succinocarboxamide)-imidazole <=> Fumarate + 1-(5'-Phosphoribosyl)-5-amino-4-imidazolecarboxamide (R04559, EC 4.3.2.2). Catalysed by adenylosuccinate lyase: AR543_05865.
10. 1-(5'-Phosphoribosyl)-5-amino-4-imidazolecarboxamide => 1-(5'-Phosphoribosyl)-5-formamido-4-imidazolecarboxamide. 10-Formyltetrahydrofolate + 1-(5'-Phosphoribosyl)-5-amino-4-imidazolecarboxamide <=> Tetrahydrofolate + 1-(5'-Phosphoribosyl)-5-formamido-4-imidazolecarboxamide (R04560, EC 2.1.2.3). Catalysed by phosphoribosylaminoimidazolecarboxamide formyltransferase / IMP cyclohydrolase: AR543_05910.
11. 1-(5'-Phosphoribosyl)-5-formamido-4-imidazolecarboxamide <=> IMP. IMP + H2O <=> 1-(5'-Phosphoribosyl)-5-formamido-4-imidazolecarboxamide (R01127, EC 3.5.4.10). Catalysed by phosphoribosylaminoimidazolecarboxamide formyltransferase / IMP cyclohydrolase: AR543_05910.

## Guanine ribonucleotide biosynthesis, IMP => GDP,GTP (module M00050, complete in this genome)
1. IMP => Xanthosine 5'-phosphate. IMP + NAD+ + H2O <=> Xanthosine 5'-phosphate + NADH + H+ (R01130, EC 1.1.1.205). Catalysed by IMP dehydrogenase: AR543_03215.
2. Xanthosine 5'-phosphate => GMP. ATP + Xanthosine 5'-phosphate + Ammonia <=> AMP + Diphosphate + GMP (R01230, EC 6.3.5.2). Catalysed by GMP synthase (glutamine-hydrolysing): AR543_05670. Alternatively: ATP + Xanthosine 5'-phosphate + L-Glutamine + H2O <=> AMP + Diphosphate + GMP + L-Glutamate (R01231, EC 6.3.5.2). Catalysed by GMP synthase (glutamine-hydrolysing): AR543_05670.
3. GMP <=> GDP. ATP + GMP <=> ADP + GDP (R00332, EC 2.7.4.8). Catalysed by guanylate kinase: AR543_01205, AR543_17445.
4. GDP <=> GTP. ATP + GDP <=> ADP + GTP (R00330, EC 2.7.4.6). Catalysed by nucleoside-diphosphate kinase: AR543_16535.

## Adenine ribonucleotide biosynthesis, IMP => ADP,ATP (module M00049, complete in this genome)
1. IMP => N6-(1,2-Dicarboxyethyl)-AMP. GTP + IMP + L-Aspartate <=> GDP + Orthophosphate + N6-(1,2-Dicarboxyethyl)-AMP (R01135, EC 6.3.4.4). Catalysed by adenylosuccinate synthase: AR543_02710.
2. N6-(1,2-Dicarboxyethyl)-AMP => AMP. N6-(1,2-Dicarboxyethyl)-AMP <=> Fumarate + AMP (R01083, EC 4.3.2.2). Catalysed by adenylosuccinate lyase: AR543_05865.
3. AMP <=> ADP. ATP + AMP <=> 2 ADP (R00127, EC 2.7.4.3). Catalysed by adenylate kinase: AR543_21850.
4. ADP <=> ATP. ATP + NDP <=> ADP + Nucleoside triphosphate (R00331, EC 2.7.4.6). Catalysed by nucleoside-diphosphate kinase: AR543_16535.

## Deoxyribonucleotide biosynthesis, ADP/GDP/CDP/UDP => dATP/dGTP/dCTP/dUTP (module M00053, complete in this genome)
1. ADP => dADP. dADP + Thioredoxin disulfide + H2O <=> Thioredoxin + ADP (R02017, EC 1.17.4.1). Catalysed by ribonucleoside-diphosphate reductase alpha chain: AR543_07210; ribonucleoside-diphosphate reductase beta chain: AR543_07220.
2. dADP <=> dATP. ATP + dADP <=> ADP + dATP (R01137, EC 2.7.4.6). Catalysed by nucleoside-diphosphate kinase: AR543_16535.
3. New starting compound: GDP => dGDP. dGDP + Thioredoxin disulfide + H2O <=> GDP + Thioredoxin (R02019, EC 1.17.4.1). Catalysed by ribonucleoside-diphosphate reductase alpha chain: AR543_07210; ribonucleoside-diphosphate reductase beta chain: AR543_07220.
4. dGDP <=> dGTP. ATP + dGDP <=> ADP + dGTP (R01857, EC 2.7.4.6). Catalysed by nucleoside-diphosphate kinase: AR543_16535.
5. New starting compound: CDP => dCDP. dCDP + Thioredoxin disulfide + H2O <=> Thioredoxin + CDP (R02024, EC 1.17.4.1). Catalysed by ribonucleoside-diphosphate reductase alpha chain: AR543_07210; ribonucleoside-diphosphate reductase beta chain: AR543_07220.
6. dCDP => dCTP. ATP + dCDP <=> ADP + dCTP (R02326, EC 2.7.4.6). Catalysed by nucleoside-diphosphate kinase: AR543_16535.
7. New starting compound: UDP => dUDP. dUDP + Thioredoxin disulfide + H2O <=> Thioredoxin + UDP (R02018, EC 1.17.4.1). Catalysed by ribonucleoside-diphosphate reductase alpha chain: AR543_07210; ribonucleoside-diphosphate reductase beta chain: AR543_07220.
8. dUDP => dUTP. ATP + dUDP <=> ADP + dUTP (R02331, EC 2.7.4.6). Catalysed by nucleoside-diphosphate kinase: AR543_16535.

## Adenine ribonucleotide degradation, AMP => Urate (module M00958, partly present)
1. AMP => IMP. Reaction R00181. No gene is listed for this step.
2. IMP => Inosine. IMP + H2O <=> Inosine + Orthophosphate (R01126, EC 3.1.3.5). Catalysed by 5'-nucleotidase: AR543_09780; 5'-nucleotidase / UDP-sugar diphosphatase: AR543_08185.
3. From the substrate of step 1: AMP => Adenosine. AMP + H2O <=> Adenosine + Orthophosphate (R00183, EC 3.1.3.5). Catalysed by 5'-nucleotidase: AR543_09780; 5'-nucleotidase / UDP-sugar diphosphatase: AR543_08185.
4. Adenosine => Inosine. Adenosine + H2O <=> Inosine + Ammonia (R01560, EC 3.5.4.4). Catalysed by purine-nucleoside/S-methyl-5'-thioadenosine phosphorylase / adenosine deaminase: AR543_17850.
5. Inosine <=> Hypoxanthine. Inosine + Orthophosphate <=> Hypoxanthine + alpha-D-Ribose 1-phosphate (R01863, EC 2.4.2.1). Catalysed by purine-nucleoside phosphorylase: AR543_04480, AR543_16805; purine-nucleoside phosphorylase: AR543_12145, AR543_19245; purine-nucleoside/S-methyl-5'-thioadenosine phosphorylase / adenosine deaminase: AR543_17850; purine/pyrimidine-nucleoside phosphorylase: AR543_08610.
6. Hypoxanthine => Xanthine. Hypoxanthine + NAD+ + H2O <=> Xanthine + NADH + H+ (R01768, EC 1.17.1.4). Catalysed by xanthine dehydrogenase molybdenum-binding subunit: AR543_10880.
7. Xanthine => Urate. Xanthine + NAD+ + H2O <=> Urate + NADH + H+ (R02103, EC 1.17.1.4). Catalysed by xanthine dehydrogenase molybdenum-binding subunit: AR543_10880.

## Purine degradation, xanthine => urea (module M00546, partly present)
1. Xanthine => Urate. Reaction R02103 (AR543_10880), as in step 7 of module M00958.
2. Urate => 5-Hydroxyisourate. Urate + NADH + H+ + Oxygen <=> 5-Hydroxyisourate + NAD+ + H2O (R09514, EC 1.14.13.113). Catalysed by FAD-dependent urate hydroxylase: AR543_10075.
3. 5-Hydroxyisourate => 5-Hydroxy-2-oxo-4-ureido-2,5-dihydro-1H-imidazole-5-carboxylate. 5-Hydroxyisourate + H2O <=> 5-Hydroxy-2-oxo-4-ureido-2,5-dihydro-1H-imidazole-5-carboxylate (R06601, EC 3.5.2.17). Catalysed by 5-hydroxyisourate hydrolase: AR543_10835.
4. 5-Hydroxy-2-oxo-4-ureido-2,5-dihydro-1H-imidazole-5-carboxylate => (S)-Allantoin. 5-Hydroxy-2-oxo-4-ureido-2,5-dihydro-1H-imidazole-5-carboxylate <=> (S)-Allantoin + CO2 (R06604, EC 4.1.1.97). Catalysed by 2-oxo-4-hydroxy-4-carboxy-5-ureidoimidazoline decarboxylase: AR543_10830.
5. (S)-Allantoin <=> Allantoate. (S)-Allantoin + H2O <=> Allantoate (R02425, EC 3.5.2.5). Catalysed by allantoinase: AR543_07975, AR543_10840.
6. Allantoate <=> Urea. Reaction R02422. No gene is listed for this step.

## Guanine ribonucleotide degradation, GMP => Urate (module M00959, partly present)
1. GMP => Guanosine. GMP + H2O <=> Guanosine + Orthophosphate (R01227, EC 3.1.3.5). Catalysed by 5'-nucleotidase: AR543_09780; 5'-nucleotidase / UDP-sugar diphosphatase: AR543_08185.
2. Guanosine <=> Guanine. Guanosine + Orthophosphate <=> Guanine + alpha-D-Ribose 1-phosphate (R02147, EC 2.4.2.1). Catalysed by purine-nucleoside phosphorylase: AR543_04480, AR543_16805; purine-nucleoside phosphorylase: AR543_12145, AR543_19245; purine-nucleoside/S-methyl-5'-thioadenosine phosphorylase / adenosine deaminase: AR543_17850; purine/pyrimidine-nucleoside phosphorylase: AR543_08610.
3. Guanine => Xanthine. Reaction R01676. No gene is listed for this step.
4. Xanthine => Urate. Reaction R02103 (AR543_10880), as in step 7 of module M00958.

## Further reactions
D-Ribose 5-phosphate => 5-Phospho-alpha-D-ribose 1-diphosphate. ATP + D-Ribose 5-phosphate <=> AMP + 5-Phospho-alpha-D-ribose 1-diphosphate (R01049, EC 2.7.6.1). Catalysed by ribose-phosphate pyrophosphokinase: AR543_03040, AR543_03580.
1-(5'-Phosphoribosyl)-5-amino-4-imidazolecarboxamide <=> 5-Amino-4-imidazolecarboxyamide. 1-(5'-Phosphoribosyl)-5-amino-4-imidazolecarboxamide + Diphosphate <=> 5-Amino-4-imidazolecarboxyamide + 5-Phospho-alpha-D-ribose 1-diphosphate (R04378, EC 2.4.2.7). Catalysed by adenine phosphoribosyltransferase: AR543_19740.
Adenine => Hypoxanthine. Adenine + H2O <=> Hypoxanthine + Ammonia (R01244, EC 3.5.4.2). Catalysed by adenine deaminase: AR543_00570, AR543_10070.
Hypoxanthine => IMP. IMP + Diphosphate <=> Hypoxanthine + 5-Phospho-alpha-D-ribose 1-diphosphate (R01132, EC 2.4.2.8). Catalysed by hypoxanthine phosphoribosyltransferase: AR543_03105.
Adenine <=> Deoxyadenosine. Deoxyadenosine + Orthophosphate <=> Adenine + 2-Deoxy-D-ribose 1-phosphate (R02557, EC 2.4.2.1). Catalysed by purine-nucleoside phosphorylase: AR543_04480, AR543_16805; purine-nucleoside phosphorylase: AR543_12145, AR543_19245.
Deoxyadenosine => dAMP. ATP + Deoxyadenosine <=> ADP + dAMP (R02089, EC 2.7.1.76). Catalysed by deoxyadenosine/deoxycytidine kinase: AR543_06775.
dAMP <=> dADP. ATP + dAMP <=> ADP + dADP (R01547, EC 2.7.4.3). Catalysed by adenylate kinase: AR543_21850.
dAMP <=> Deoxyadenosine. dAMP + H2O <=> Deoxyadenosine + Orthophosphate (R02088, EC 3.1.3.5). Catalysed by 5'-nucleotidase: AR543_09780; 5'-nucleotidase / UDP-sugar diphosphatase: AR543_08185.
Deoxyinosine <=> Hypoxanthine. Deoxyinosine + Orthophosphate <=> Hypoxanthine + 2-Deoxy-D-ribose 1-phosphate (R02748, EC 2.4.2.1). Catalysed by purine-nucleoside phosphorylase: AR543_04480, AR543_16805; purine-nucleoside phosphorylase: AR543_12145, AR543_19245.
AMP <=> Adenine. AMP + Diphosphate <=> Adenine + 5-Phospho-alpha-D-ribose 1-diphosphate (R00190, EC 2.4.2.7). Catalysed by adenine phosphoribosyltransferase: AR543_19740.
Adenosine <=> Adenine. Adenosine + Orthophosphate <=> Adenine + alpha-D-Ribose 1-phosphate (R01561, EC 2.4.2.1). Catalysed by purine-nucleoside phosphorylase: AR543_04480, AR543_16805; purine-nucleoside phosphorylase: AR543_12145, AR543_19245; purine-nucleoside/S-methyl-5'-thioadenosine phosphorylase / adenosine deaminase: AR543_17850; purine/pyrimidine-nucleoside phosphorylase: AR543_08610.
Xanthine => Xanthosine 5'-phosphate. Xanthosine 5'-phosphate + Diphosphate <=> Xanthine + 5-Phospho-alpha-D-ribose 1-diphosphate (R02142, EC 2.4.2.22, 2.4.2.8). Catalysed by hypoxanthine phosphoribosyltransferase: AR543_03105; xanthine phosphoribosyltransferase: AR543_05185, AR543_01670, AR543_10535.
Xanthosine 5'-phosphate => Xanthosine. Xanthosine 5'-phosphate + H2O <=> Xanthosine + Orthophosphate (R02719, EC 3.1.3.5). Catalysed by 5'-nucleotidase: AR543_09780; 5'-nucleotidase / UDP-sugar diphosphatase: AR543_08185.
Xanthosine <=> Xanthine. Xanthosine + Orthophosphate <=> Xanthine + alpha-D-Ribose 1-phosphate (R02297, EC 2.4.2.1). Catalysed by purine-nucleoside phosphorylase: AR543_04480, AR543_16805; purine-nucleoside phosphorylase: AR543_12145, AR543_19245; purine/pyrimidine-nucleoside phosphorylase: AR543_08610.
Allantoate => (S)-Ureidoglycine. Allantoate + H2O <=> (S)-Ureidoglycine + Ammonia + CO2 (R02423, EC 3.5.3.9). Catalysed by allantoate deiminase: AR543_02160, AR543_10845.
(S)-Ureidoglycine => Glycine + Oxalureate. (S)-Ureidoglycine + Glyoxylate <=> Glycine + Oxalureate (R10908, EC 2.6.1.112). Catalysed by (S)-ureidoglycine---glyoxylate transaminase: AR543_10850.
ATP => 3',5'-Cyclic AMP. ATP <=> 3',5'-Cyclic AMP + Diphosphate (R00089, EC 4.6.1.1). Catalysed by adenylate cyclase: AR543_11845.
ATP => dATP. ATP + Formate <=> dATP + CO2 + H2O (R11634, EC 1.1.98.6). Catalysed by ribonucleoside-triphosphate reductase (formate): AR543_04885.
Guanine => GMP. GMP + Diphosphate <=> Guanine + 5-Phospho-alpha-D-ribose 1-diphosphate (R01229, EC 2.4.2.22, 2.4.2.8). Catalysed by hypoxanthine phosphoribosyltransferase: AR543_03105; xanthine phosphoribosyltransferase: AR543_05185, AR543_01670, AR543_10535.
dGTP => dGMP. dGTP + H2O <=> dGMP + Diphosphate (R01855, EC 3.6.1.-). Catalysed by XTP/dITP diphosphohydrolase: AR543_20180.
dGMP <=> Deoxyguanosine. dGMP + H2O <=> Deoxyguanosine + Orthophosphate (R01968, EC 3.1.3.5). Catalysed by 5'-nucleotidase: AR543_09780; 5'-nucleotidase / UDP-sugar diphosphatase: AR543_08185.
Deoxyguanosine <=> dGMP. ATP + Deoxyguanosine <=> ADP + dGMP (R01967, EC 2.7.1.113). Catalysed by deoxyguanosine kinase: AR543_06770.
dGMP <=> dGDP. ATP + dGMP <=> ADP + dGDP (R02090, EC 2.7.4.8). Catalysed by guanylate kinase: AR543_01205, AR543_17445.
N6-Succino-2-amino-2'-deoxyadenylate => dZMP. N6-Succino-2-amino-2'-deoxyadenylate <=> dZMP + Fumarate (R12851, EC 4.3.2.2). Catalysed by adenylosuccinate lyase: AR543_05865.
dZMP => dZDP. dZMP + ATP <=> dZDP + ADP (R12852, EC 2.7.4.8). Catalysed by guanylate kinase: AR543_01205, AR543_17445.
dZDP => dZTP. dZDP + ATP <=> dZTP + ADP (R12853, EC 2.7.4.6). Catalysed by nucleoside-diphosphate kinase: AR543_16535.
Deoxyguanosine <=> Guanine. Deoxyguanosine + Orthophosphate <=> Guanine + 2-Deoxy-D-ribose 1-phosphate (R01969, EC 2.4.2.1). Catalysed by purine-nucleoside phosphorylase: AR543_04480, AR543_16805; purine-nucleoside phosphorylase: AR543_12145, AR543_19245.
dGTP => Deoxyguanosine. dGTP + H2O <=> Deoxyguanosine + Triphosphate (R01856, EC 3.1.5.1). Catalysed by dGTPase: AR543_08205, AR543_01445.
GTP => Guanosine 3'-diphosphate 5'-triphosphate. ATP + GTP <=> AMP + Guanosine 3'-diphosphate 5'-triphosphate (R00429, EC 2.7.6.5). Catalysed by GTP diphosphokinase / guanosine-3',5'-bis(diphosphate) 3'-diphosphatase: AR543_19720; GTP pyrophosphokinase: AR543_10505, AR543_13900.
Guanosine 3'-diphosphate 5'-triphosphate <=> Guanosine 3',5'-bis(diphosphate). Guanosine 3'-diphosphate 5'-triphosphate + H2O <=> Guanosine 3',5'-bis(diphosphate) + Orthophosphate (R03409, EC 3.6.1.11, 3.6.1.40). Catalysed by exopolyphosphatase / guanosine-5'-triphosphate,3'-diphosphate pyrophosphatase: AR543_06140, AR543_19380.
Guanosine 3',5'-bis(diphosphate) <=> GDP. Guanosine 3',5'-bis(diphosphate) + H2O <=> GDP + Diphosphate (R00336, EC 3.1.7.2). Catalysed by GTP diphosphokinase / guanosine-3',5'-bis(diphosphate) 3'-diphosphatase: AR543_19720.
GTP => 3',5'-Cyclic GMP. GTP <=> 3',5'-Cyclic GMP + Diphosphate (R00434, EC 4.6.1.1). Catalysed by adenylate cyclase: AR543_11845.
GTP => dGTP. GTP + Formate <=> dGTP + CO2 + H2O (R11633, EC 1.1.98.6). Catalysed by ribonucleoside-triphosphate reductase (formate): AR543_04885.
IDP <=> ITP. ATP + IDP <=> ADP + ITP (R00722, EC 2.7.4.6). Catalysed by nucleoside-diphosphate kinase: AR543_16535.
ITP => IMP. ITP + H2O <=> IMP + Diphosphate (R00720, EC 3.6.1.66). Catalysed by XTP/dITP diphosphohydrolase: AR543_20180.
ADP-ribose => D-Ribose 5-phosphate. ADP-ribose + H2O <=> AMP + D-Ribose 5-phosphate (R01054, EC 3.6.1.13, 3.6.1.-). Catalysed by ADP-ribose diphosphatase: AR543_16830.
alpha-D-Ribose 1-phosphate <=> D-Ribose 5-phosphate (R01057, EC 5.4.2.2, 5.4.2.7). Catalysed by phosphoglucomutase: AR543_22610; phosphopentomutase: AR543_19250.
XTP => Xanthosine 5'-phosphate. XTP + H2O <=> Xanthosine 5'-phosphate + Diphosphate (R02720, EC 3.6.1.66). Catalysed by XTP/dITP diphosphohydrolase: AR543_20180.
dIDP <=> dITP. ATP + dIDP <=> ADP + dITP (R03530, EC 2.7.4.6). Catalysed by nucleoside-diphosphate kinase: AR543_16535.
dITP => 2'-Deoxyinosine 5'-phosphate. dITP + H2O <=> 2'-Deoxyinosine 5'-phosphate + Diphosphate (R03531, EC 3.6.1.66). Catalysed by XTP/dITP diphosphohydrolase: AR543_20180.
2',3'-Cyclic AMP => 3'-AMP. 2',3'-Cyclic AMP + H2O <=> 3'-AMP (R03537, EC 3.1.4.16). Catalysed by 2',3'-cyclic-nucleotide 2'-phosphodiesterase / 3'-nucleotidase: AR543_04645, cpdB (AR543_10660); 2',3'-cyclic-nucleotide 2'-phosphodiesterase: AR543_11585.
3'-AMP => Adenosine. 3'-AMP + H2O <=> Adenosine + Orthophosphate (R01562, EC 3.1.3.6). Catalysed by 2',3'-cyclic-nucleotide 2'-phosphodiesterase / 3'-nucleotidase: AR543_04645, cpdB.
2',3'-Cyclic GMP => Guanosine 3'-phosphate. 2',3'-Cyclic GMP + H2O <=> Guanosine 3'-phosphate (R05135, EC 3.1.4.16). Catalysed by 2',3'-cyclic-nucleotide 2'-phosphodiesterase / 3'-nucleotidase: AR543_04645, cpdB; 2',3'-cyclic-nucleotide 2'-phosphodiesterase: AR543_11585.
Guanosine 3'-phosphate => Guanosine. Guanosine 3'-phosphate + H2O <=> Guanosine + Orthophosphate (R02148, EC 3.1.3.6). Catalysed by 2',3'-cyclic-nucleotide 2'-phosphodiesterase / 3'-nucleotidase: AR543_04645, cpdB.
Sulfate => Adenylyl sulfate. ATP + Sulfate <=> Diphosphate + Adenylyl sulfate (R00529, EC 2.7.7.4). Catalysed by sulfate adenylyltransferase: AR543_21785.
Adenylyl sulfate => 3'-Phosphoadenylyl sulfate. ATP + Adenylyl sulfate <=> ADP + 3'-Phosphoadenylyl sulfate (R00509, EC 2.7.1.25). Catalysed by adenylylsulfate kinase: AR543_07455.

## Modules complete in this genome
De novo purine biosynthesis, PRPP + glutamine => IMP (M00048)
Adenine ribonucleotide biosynthesis, IMP => ADP,ATP (M00049)
Guanine ribonucleotide biosynthesis, IMP => GDP,GTP (M00050)
Deoxyribonucleotide biosynthesis, ADP/GDP/CDP/UDP => dATP/dGTP/dCTP/dUTP (M00053)
PRPP biosynthesis, ribose-5P => PRPP (M00005)
